Organism: Oryza longistaminata

Inferred computationally, by protein orthology, from the curated rice pathway; names of forms and residue numbers follow that pathway's proteins.

Steps, following the curated links (steps without a link are placed after those that make their inputs):

Step 1: dihydroxyacetone phosphate <=> D-glyceraldehyde 3-phosphate [plastid]
Inputs: DHAP
Outputs: GA3P
Takes place in: plastid stroma
Catalysed by: KN539705.1_FG004, triose-phosphate isomerase activity (EC 5.3.1.1)
Where:
  DHAP = glycerone phosphate(2-)
  GA3P = D-glyceraldehyde 3-phosphate(2-)
Followed by: step 2

Step 2: D-glyceraldehyde 3-phosphate + NADP+ + orthophosphate <=> 1,3-bisphospho-D-glycerate + NADPH + H+ [plastid]
Inputs: GA3P + NADP+ + Pi
Outputs: 1,3-Bisphospho-D-glycerate + NADPH + H+
Takes place in: plastid stroma
Catalysed by: GAPDH complex, glyceraldehyde-3-phosphate dehydrogenase (NADP+) (phosphorylating) activity (EC 1.2.1.13)
Where:
  1,3-Bisphospho-D-glycerate = 3-phosphonato-D-glyceroyl phosphate(4-)
  GAPDH complex = complex of 2 KN539405.1_FG011, 2 Ghost homologue of GAPB (LOC_Os03g03720)

Step 3: alpha-D-glucose + ATP => alpha-D-glucose 6-phosphate + ADP [plastid]
Inputs: Glc + ATP
Outputs: Glc6P + ADP
Takes place in: plastid stroma
Catalysed by: Homologues of HXK4, hexokinase activity (EC 2.7.1.1)
Where:
  Glc = alpha-D-glucose
  Glc6P = alpha-D-glucose 6-phosphate(2-)
  Homologues of HXK4 = any of KN538938.1_FG008, KN543355.1_FG001

Participating genes (4): KN538938.1_FG008, KN539405.1_FG011, KN539705.1_FG004, KN543355.1_FG001

Name of the pathway: Plastid glycolysis
Plant Reactome R-OLO-1119424; GO: glycolytic process (GO:0006096)

Parent pathway: Carbohydrate metabolism